Organism: Heyndrickxia shackletonii. Proteins placed by automatic annotation (unreviewed entries).

Sub-pathway: 4-methyl-5-(2-phosphoethyl)-thiazole from 5-(2-hydroxyethyl)-4-methylthiazole
Step 1 of 1: hydroxyethylthiazole kinase (EC 2.7.1.50). Genes: thiM (AN964_22155, A0A0Q3WRI5)
  5-(2-hydroxyethyl)-4-methylthiazole + ATP = 4-methyl-5-(2-phosphooxyethyl)-thiazole + ADP + H(+) [RHEA:24212]

Sub-pathway: thiamine phosphate from 4-amino-2-methyl-5-diphosphomethylpyrimidine and 4-methyl-5-(2-phosphoethyl)-thiazole
Step 1 of 1: thiamine phosphate synthase (EC 2.5.1.3). Genes: thiE (AN964_22145, A0A0Q3WRY7)
  2-[(2R,5Z)-2-carboxy-4-methylthiazol-5(2H)-ylidene]ethyl phosphate + 4-amino-2-methyl-5-(diphosphooxymethyl)pyrimidine + 2 H(+) = thiamine phosphate + CO2 + diphosphate [RHEA:47844]
  2-(2-carboxy-4-methylthiazol-5-yl)ethyl phosphate + 4-amino-2-methyl-5-(diphosphooxymethyl)pyrimidine + 2 H(+) = thiamine phosphate + CO2 + diphosphate [RHEA:47848]
  4-methyl-5-(2-phosphooxyethyl)-thiazole + 4-amino-2-methyl-5-(diphosphooxymethyl)pyrimidine + H(+) = thiamine phosphate + diphosphate [RHEA:22328]

Not placed at a step:
Member: glycine oxidase (EC 1.4.3.19). Genes: AN964_12470 (A0A0Q3WZH5)
  glycine + O2 + H2O = glyoxylate + H2O2 + NH4(+) [RHEA:11532]
Member: tRNA uracil 4-sulfurtransferase (EC 2.8.1.4). Genes: thiI (AN964_07165, A0A0Q3TI10)
  [ThiI sulfur-carrier protein]-S-sulfanyl-L-cysteine + a uridine in tRNA + 2 reduced [2Fe-2S]-[ferredoxin] + ATP + H(+) = [ThiI sulfur-carrier protein]-L-cysteine + a 4-thiouridine in tRNA + 2 oxidized [2Fe-2S]-[ferredoxin] + AMP + diphosphate [RHEA:24176]
  [ThiS sulfur-carrier protein]-C-terminal Gly-Gly-AMP + S-sulfanyl-L-cysteinyl-[cysteine desulfurase] + AH2 = [ThiS sulfur-carrier protein]-C-terminal-Gly-aminoethanethioate + L-cysteinyl-[cysteine desulfurase] + A + AMP + 2 H(+) [RHEA:43340]
Member: thiazole synthase (EC 2.8.1.10). Genes: thiG (AN964_12460, A0A0Q3WXX8)
  [ThiS sulfur-carrier protein]-C-terminal-Gly-aminoethanethioate + 2-iminoacetate + 1-deoxy-D-xylulose 5-phosphate = [ThiS sulfur-carrier protein]-C-terminal Gly-Gly + 2-[(2R,5Z)-2-carboxy-4-methylthiazol-5(2H)-ylidene]ethyl phosphate + 2 H2O + H(+) [RHEA:26297]
Member: aminopyrimidine aminohydrolase (EC 3.5.99.2). Genes: AN964_12975 (A0A0Q3TL11), pqqC (AN964_00410, A0A0Q3TMR6), AN964_12480 (A0A0Q3WXY4)
  4-amino-5-aminomethyl-2-methylpyrimidine + H2O = 4-amino-5-hydroxymethyl-2-methylpyrimidine + NH4(+) [RHEA:31799]
  thiamine + H2O = 5-(2-hydroxyethyl)-4-methylthiazole + 4-amino-5-hydroxymethyl-2-methylpyrimidine + H(+) [RHEA:17509]

Pathway: thiamine diphosphate biosynthesis (cofactor biosynthesis) in Heyndrickxia shackletonii.
